Organism: Mus musculus (translated from human by orthology)

Regulation collected from pathway and interaction resources:
- Elane (Neutrophil elastase) activates [this gene product] [HINT, Wang; PMID 37269950]
- Kng1 (Kininogen-1) inhibits [this gene product] [HPRD, Wang; PMID 11920276]
- Kng2 inhibits [this gene product] [HPRD, Wang; PMID 11920276]
- Spi1 (Transcription factor PU.1) acts on [this gene product] [SPIKE; PMID 16019164]
- Cebpe (CCAAT/enhancer-binding protein epsilon) induces transcription of [this gene product] [DoRothEA-A, ORegAnno, TRRUST, DoRothEA confidence A; PMID 16019164]
- Myb induces transcription of [this gene product] [ARACNe-GTEx, DoRothEA-A, ExTRI, ORegAnno, TRRUST, DoRothEA confidence A; PMID 16019164]
- Spi1 (Transcription factor PU.1) induces transcription of [this gene product] [ARACNe-GTEx, DoRothEA-A, ExTRI, HOCOMOCO, JASPAR, ORegAnno, PAZAR, TRRUST, DoRothEA confidence A; PMID 16019164]
- Binding partners, no direction known: Camp [HPRD, InnateDB; PMID 11389039]; Casp7 [HPRD, InnateDB; PMID 15650747]; Gp1ba [HPRD, SPIKE; PMID 8400294, 16189514]; Sdc1 [HPRD, SPIKE; PMID 9565572, 16189514]; Serpina3c [HINT, HPRD, SPIKE; PMID 15131125, 33961781, 10512690, 8849841, 9698370, 16189514]; Serpina3f [HINT, HPRD, SPIKE; PMID 15131125, 33961781, 10512690, 8849841, 9698370, 16189514]; Serpina3i [HINT, HPRD, SPIKE; PMID 15131125, 33961781, 10512690, 8849841, 9698370, 16189514]; Serpina3k [HINT, HPRD, SPIKE; PMID 15131125, 33961781, 10512690, 8849841, 9698370, 16189514]; Serpina3m [HINT, HPRD, SPIKE; PMID 15131125, 33961781, 10512690, 8849841, 9698370, 16189514]; Serpina3n [HINT, HPRD, SPIKE; PMID 15131125, 33961781, 10512690, 8849841, 9698370, 16189514]

Target: Ctsg
Identifier: P28293
Protein name: Cathepsin G